Organism: Paragemmobacter aquarius. Proteins placed by automatic annotation (unreviewed entries).

Member: glucose-6-phosphate isomerase (EC 5.3.1.9). Genes: pgi (HYN69_08810, A0A2S0ULB3)
  alpha-D-glucose 6-phosphate = beta-D-fructose 6-phosphate [RHEA:11816]
Member: triose-phosphate isomerase (EC 5.3.1.1). Genes: tpiA (HYN69_09540, A0A2S0ULS7)
  D-glyceraldehyde 3-phosphate = dihydroxyacetone phosphate [RHEA:18585]
Member: phosphoenolpyruvate carboxykinase (ATP) (EC 4.1.1.49). Genes: pckA (HYN69_01715, A0A2S0UHV3)
  oxaloacetate + ATP = phosphoenolpyruvate + ADP + CO2 [RHEA:18617]
Member: pyruvate carboxylase (EC 6.4.1.1). Genes: HYN69_04335 (A0A2S0UJD3)
  hydrogencarbonate + pyruvate + ATP = oxaloacetate + ADP + phosphate + H(+) [RHEA:20844]

Pathway: gluconeogenesis (carbohydrate biosynthesis) in Paragemmobacter aquarius.
